# Lipid metabolism > lipid trafficking > endoplasmic reticulum-plastid lipid transfer > phospholipid transverse translocation > ALA-ALIS flippase complex

Organism: Selaginella moellendorffii
Source: MapMan bin assignment (PLAZA 5.0)

Lipid metabolism > lipid trafficking > endoplasmic reticulum-plastid lipid transfer > phospholipid transverse translocation > ALA-ALIS flippase complex > P4-type ATPase component ALA (8):
SMO111G0171 SMO116G0312 SMO141G0152 SMO196G0280 SMO235G0032 SMO364G0128 SMO367G0069 SMO367G0769

Lipid metabolism > lipid trafficking > endoplasmic reticulum-plastid lipid transfer > phospholipid transverse translocation > ALA-ALIS flippase complex > regulatory component ALIS (2):
SMO358G0489, SMO361G0611

Identifier: 5.8.2.1.1
Parent bin: Lipid metabolism > lipid trafficking > endoplasmic reticulum-plastid lipid transfer > phospholipid transverse translocation
Child terms with annotated genes: Lipid metabolism > lipid trafficking > endoplasmic reticulum-plastid lipid transfer > phospholipid transverse translocation > ALA-ALIS flippase complex > P4-type ATPase component ALA (8); Lipid metabolism > lipid trafficking > endoplasmic reticulum-plastid lipid transfer > phospholipid transverse translocation > ALA-ALIS flippase complex > regulatory component ALIS (2)
